Pyridoxine 5'-phosphate biosynthesis in Propioniciclava sinopodophylli

Class: Cofactor biosynthesis. Proteins placed by automatic annotation (unreviewed entries).

Sub-pathway: pyridoxine 5'-phosphate from D-erythrose 4-phosphate
Step 3 of 5: phosphoserine transaminase (EC 2.6.1.52). Genes: serC (ET989_04980, A0A4Q9KFD1)
  4-(phosphooxy)-L-threonine + 2-oxoglutarate = (R)-3-hydroxy-2-oxo-4-phosphooxybutanoate + L-glutamate [RHEA:16573]
  O-phospho-L-serine + 2-oxoglutarate = 3-phosphooxypyruvate + L-glutamate [RHEA:14329]
